Amino Acid Metabolism in Gordonia soli NBRC 108243
Subsystem of EMBL GEMs Gordonia soli NBRC 108243, a genome-scale metabolic model of Gordonia soli NBRC 108243. It holds 3 reactions and 5 genes.
The model file names no subsystems; reactions are grouped by the subsystem or pathway that their identifiers have in BiGG, VMH, KEGG or MetaCyc, so a group may be only a fragment of its pathway.

reaction | equation | compartment | EC | gene rule | PMID
ALAD_L: L-alanine dehydrogenase | L-Alanine + H2O + NAD+ => H+ + NADH + Ammonium + Pyruvate | cytosol | 1.4.1.1 | WP_007625260.1 | -
PLPS: Pyridoxal-5-phosphate synthase | Glyceraldehyde 3-phosphate + L-Glutamine + Alpha-D-Ribose 5-phosphate => L-Glutamate + H+ + 3 H2O + Phosphate + Pyridoxal 5'-phosphate | cytosol | - | WP_007621337.1 and WP_051989727.1 | -
ORNTAC: Ornithine transacetylase | N2-Acetyl-L-ornithine + L-Glutamate <=> N-Acetyl-L-glutamate + Ornithine | cytosol | 2.3.1.35 | WP_007623238.1 or WP_083862845.1 | -